Pyruvate oxidation in uncultured Candidatus Poseidoniales archaeon

Genome GCA_000246735.1 (Thermoplasmatota); 7 of 10 orthologous groups present.

- AcoB, Pyruvate/2-oxoglutarate/acetoin dehydrogenase complex, dehydrogenase (E1) component, beta subunit (COG0022; EC 1.2.4.1): MG2_0557 (EHR76145.1, 871 aa), MG2_0838 (EHR76426.1, 336 aa)
- AceF, Pyruvate/2-oxoglutarate dehydrogenase complex, dihydrolipoamide acyltransferase (E2) component (COG0508; EC 2.3.1.12): MG2_0837 (EHR76425.1, 432 aa)
- PorA, Pyruvate:ferredoxin oxidoreductase or related 2-oxoacid:ferredoxin oxidoreductase, alpha subunit (COG0674; EC 1.2.7.1): MG2_0528 (EHR76116.1, 595 aa)
- PorB, Pyruvate:ferredoxin oxidoreductase or related 2-oxoacid:ferredoxin oxidoreductase, beta subunit (COG1013; EC 1.2.7.1): MG2_0527 (EHR76115.1, 351 aa)
- PorG, Pyruvate:ferredoxin oxidoreductase or related 2-oxoacid:ferredoxin oxidoreductase, gamma subunit (COG1014; EC 1.2.7.1): MG2_0528 (EHR76116.1, 595 aa)
- AcoA, TPP-dependent pyruvate or acetoin dehydrogenase subunit alpha (COG1071; EC 1.2.4.1): MG2_0557 (EHR76145.1, 871 aa), MG2_0839 (EHR76427.1, 413 aa)
- AceE, Pyruvate dehydrogenase complex, dehydrogenase (E1) component (COG2609; EC 1.2.4.1): MG2_0028 (EHR75616.1, 895 aa)
Not found in this genome: PorD (COG1144), PflD (COG1882), PDC1 (COG3961)
